Purine nucleoside salvage in Porphyromonas crevioricanis

Class: Purine metabolism. Proteins placed by automatic annotation (unreviewed entries).

Other members. Genes: punA (NCTC12858_01171, A0A2X4PZR8)
